Circadian rhythm

Organism: Jatropha curcas
Source: Plant Reactome R-JCU-8933811; GO: circadian rhythm (GO:0007623)

Inferred computationally, by protein orthology, from the curated rice pathway; names of forms and residue numbers follow that pathway's proteins.

Steps (the source gives no order; links and order are inferred where one step's product is used by another):

1. conversion of active PHYB into inactive PHYB
Reaction: JcCA0141551.10 (active) => JcCA0141551.10 (inactive)
Takes place in: cytosol
Activated by: Far-red light
Where:
  Far-red light = photon
Leads to: step 3, step 2

2. conversion of inactive PHYB into active PHYB
Reaction: JcCA0141551.10 (inactive) => JcCA0141551.10 (active)
Takes place in: cytosol
Activated by: Red light
Negative regulators: Homologues of ELF3
Where:
  Red light = photon
  Homologues of ELF3 = any of JcCB0545221.10, JcCB0075571.10
Leads to: step 3, step 1

3. translocation of PHYB from cytosol to nucleoplasm
Reaction: JcCA0141551.10 [cytosol] => JcCA0141551.10 [nucleoplasm]

4. Expression of ELF3
Outputs: Homologues of ELF3
Takes place in: nucleoplasm
Leads to: step 5

5. Expression of PRR95
Outputs: Homologues of PRR95
Takes place in: nucleoplasm
Negative regulators: Homologues of ELF3
Where:
  Homologues of PRR95 = any of JcCA0315891.20, JcCB0030731.10

6. Expression of PRR1/TOC1
Outputs: Homologues of TOC1
Takes place in: nucleoplasm
Where:
  Homologues of TOC1 = any of JcCB0428641.10, JcCA0151951.10
Leads to: step 7

7. ubiquitin mediated degradation of TOC1
Inputs: Homologues of TOC1
Takes place in: nucleoplasm
Negative regulators: ZTL:GI
Where:
  ZTL:GI = complex of JcCB0225661.10, Ghost homologue of OsGI

8. Expression of PRR37/73
Outputs: 2 JcCB0461591.10
Takes place in: nucleoplasm

Participating genes (9): JcCA0141551.10, JcCA0151951.10, JcCA0315891.20, JcCB0030731.10, JcCB0075571.10, JcCB0225661.10, JcCB0428641.10, JcCB0461591.10, JcCB0545221.10